A KEGG organism pathway
Organism: Aquidulcibacter paucihalophilus (Prokaryotes > Bacteria > Alphaproteobacteria > Aquidulcibacter)
Projected from a reference pathway through KEGG orthologs, so not all of it need apply to this organism.

Reactions
- 1-Acyl-sn-glycerol 3-phosphate => Phosphatidate. Phosphatidate + CoA <=> 1-Acyl-sn-glycerol 3-phosphate + Acyl-CoA (R02241, EC 2.3.1.51). Catalysed by 1-acyl-sn-glycerol-3-phosphate acyltransferase: KB221_06710, KB221_14920.
- UDP-glucose => UDP-6-sulfoquinovose. UDP-glucose + Sulfite <=> UDP-6-sulfoquinovose + H2O (R05775, EC 3.13.1.1). Catalysed by UDP-sulfoquinovose synthase: KB221_02600.
- Glycerol => sn-Glycerol 3-phosphate. ATP + Glycerol <=> ADP + sn-Glycerol 3-phosphate (R00847, EC 2.7.1.30). Catalysed by glycerol kinase: glpK (KB221_01895).
- Acyl phosphate + sn-Glycerol 3-phosphate => 1-Acyl-sn-glycerol 3-phosphate. Acyl phosphate + sn-Glycerol 3-phosphate <=> 1-Acyl-sn-glycerol 3-phosphate + Orthophosphate (R12241, EC 2.3.1.275). Catalysed by acyl phosphate:glycerol-3-phosphate acyltransferase: plsY (KB221_09170).
- 1,2-Diacyl-sn-glycerol => 1,2-Diacyl-3-alpha-D-glucosyl-sn-glycerol. UDP-glucose + 1,2-Diacyl-sn-glycerol <=> UDP + 1,2-Diacyl-3-alpha-D-glucosyl-sn-glycerol (R10850, EC 2.4.1.337). Catalysed by 1,2-diacylglycerol 3-alpha-glucosyltransferase/glucuronosyltransferase: KB221_03040.
- D-Glycerate => 3-Phospho-D-glycerate. ATP + D-Glycerate <=> ADP + 3-Phospho-D-glycerate (R01514, EC 2.7.1.31). Catalysed by D-glycerate 3-kinase: KB221_00790.
- Glycerol <=> D-Glyceraldehyde. Glycerol + NADP+ <=> D-Glyceraldehyde + NADPH + H+ (R01041, EC 1.1.1.2). Catalysed by alcohol dehydrogenase (NADP+): KB221_14080.
- Acyl-[acyl-carrier protein] => Acyl phosphate. Acyl-[acyl-carrier protein] + Orthophosphate <=> Acyl phosphate + Acyl-carrier protein (R12240, EC 2.3.1.274). Catalysed by phosphate acyltransferase: plsX (KB221_07685).

This pathway is Glycerolipid metabolism - Aquidulcibacter paucihalophilus.
KEGG pathway apah00561
Class: Metabolism > Lipid metabolism
